D-glucarate degradation in Cupriavidus nantongensis

Class: Carbohydrate acid metabolism. Proteins placed by automatic annotation (unreviewed entries).

Sub-pathway: 2,5-dioxopentanoate from D-glucarate
Step 1 of 2: glucarate dehydratase (EC 4.2.1.40). Genes: gudD (A2G96_31740, A0A142JW25)
  D-glucarate = 5-dehydro-4-deoxy-D-glucarate + H2O [RHEA:14573]
Step 2 of 2: 5-dehydro-4-deoxyglucarate dehydratase (EC 4.2.1.41). Genes: A2G96_31760 (A0A142JW29)
  5-dehydro-4-deoxy-D-glucarate + H(+) = 2,5-dioxopentanoate + CO2 + H2O [RHEA:24608]
